L-proline biosynthesis in Cognatilysobacter lacus

Class: Amino-acid biosynthesis. Proteins placed by automatic annotation (unreviewed entries).

Sub-pathway: L-proline from L-glutamate 5-semialdehyde
Step 1 of 1: pyrroline-5-carboxylate reductase (EC 1.5.1.2). Genes: proC (FW784_05765, A0A5D8Z712)
  L-proline + NADP(+) = (S)-1-pyrroline-5-carboxylate + NADPH + 2 H(+) [RHEA:14109]
  L-proline + NAD(+) = (S)-1-pyrroline-5-carboxylate + NADH + 2 H(+) [RHEA:14105]
